Organism: Carpinus fangiana
Source: MapMan bin assignment (PLAZA 5.0)

Genes assigned to this bin (1):
- Cfa017090

MapMan bin: Cell cycle organisation > organelle division > plastid division > peptidoglycan system > UDP-N-acetylmuramic acid pentapeptide formation > D-alanine:D-alanine ligase (DDL)
Identifier: 13.6.1.8.2.5
Parent bin: Cell cycle organisation > organelle division > plastid division > peptidoglycan system > UDP-N-acetylmuramic acid pentapeptide formation
